Type IV secretion system in Orientia tsutsugamushi Ikeda

Genome GCF_000010205.1 (Alphaproteobacteria); 9 of 18 orthologous groups present.

- VirB2, Type IV secretion/DNA transfer system pilin VirB2/TrbC (COG3838): OTT_RS04460 (WP_012461506.1, 118 aa)
- VirB3, Type IV secretion system core protein VirB3 (COG3702): OTT_RS03695 (WP_012461380.1, 95 aa)
- VirB4, Type IV secretion system ATPase VirB4 (COG3451): OTT_RS00010 (WP_012460726.1, 817 aa), OTT_RS00480 (WP_012462138.1, 670 aa), OTT_RS00650 (WP_041621579.1, 658 aa), OTT_RS01005 (WP_012461150.1, 595 aa), OTT_RS01055 (WP_012460932.1, 600 aa), OTT_RS03700 (WP_012461381.1, 805 aa), OTT_RS05590 (WP_080503939.1, 600 aa), OTT_RS07245 (WP_012462301.1, 600 aa), OTT_RS08810 (WP_012462234.1, 829 aa), OTT_RS14620 (WP_269446137.1, 168 aa)
- VirB6, Type IV secretion/DNA transfer system core protein VirB6, VirB6//TrbL family (COG3704): OTT_RS03705 (WP_012461382.1, 815 aa), OTT_RS03710 (WP_012461383.1, 1295 aa), OTT_RS03715 (WP_012461384.1, 1090 aa), OTT_RS03720 (WP_012461385.1, 854 aa), OTT_RS06790 (WP_231840733.1, 722 aa)
- VirB8, Type IV secretion/DNA transfer system core protein VirB8 (COG3736): OTT_RS05240 (WP_041621814.1, 231 aa), OTT_RS07580 (WP_011944230.1, 226 aa)
- VirB9, Type IV secretion/DNA transfer system protein VirB9/TraO/TrbG/CagX (COG3504): OTT_RS05245 (WP_173024096.1, 246 aa), OTT_RS07575 (WP_041621862.1, 144 aa)
- VirB10, Type IV secretion/DNA transfer system protein VirB10/TraF (COG2948): OTT_RS07570 (WP_012462030.1, 509 aa)
- VirB11, Type IV secretion system ATPase VirB11/Archaellum biosynthesis ATPase ArlI/FlaI (COG0630): OTT_RS07565 (WP_011944233.1, 329 aa)
- VirD4, Type IV secretion/DNA transfer system ATPase VirD4/TraG/TraD (COG3505): OTT_RS00255 (WP_070105174.1, 540 aa), OTT_RS00550 (WP_012460837.1, 363 aa), OTT_RS01895 (WP_012461079.1, 584 aa), OTT_RS04210 (WP_012461466.1, 424 aa), OTT_RS05315 (WP_012461650.1, 328 aa), OTT_RS06960 (WP_231840827.1, 492 aa), OTT_RS07560 (WP_012462029.1, 590 aa), OTT_RS07785 (WP_080503957.1, 355 aa), OTT_RS08860 (WP_012462245.1, 584 aa)
Not found in this genome: VirB1 (COG6031), VirB5 (COG6032), VirB7 (COG6033), VirD2 (COG3843), VirJ (COG3946), TraF (COG4959), TrbD (COG5268), TrbF (COG3701), TrbL (COG3846)
